A KEGG organism pathway
Organism: Cellulophaga omnivescoria (Prokaryotes > Bacteria > Bacteroidota > Cellulophaga)
Projected from a reference pathway through KEGG orthologs, so not all of it need apply to this organism.
Only part of this genome's gene assignments is listed here.

## Reactions
* Trinitrotoluene => 4-Hydroxylamino-2,6-dinitrotoluene. Trinitrotoluene + 2 NADPH + 2 H+ <=> 4-Hydroxylamino-2,6-dinitrotoluene + 2 NADP+ + H2O (R08014, EC 1.-.-.-). Catalysed by nitroreductase / dihydropteridine reductase: nfsB (PBN93_14325).
* Trinitrotoluene => 4-Hydroxylamino-2,6-dinitrotoluene. Trinitrotoluene + 2 NADH + 2 H+ <=> 4-Hydroxylamino-2,6-dinitrotoluene + 2 NAD+ + H2O (R08017, EC 1.-.-.-). Catalysed by nitroreductase / dihydropteridine reductase: nfsB.
* Trinitrotoluene => 2-Hydroxylamino-4,6-dinitrotoluene. Trinitrotoluene + 2 NADH + 2 H+ <=> 2-Hydroxylamino-4,6-dinitrotoluene + 2 NAD+ + H2O (R08042, EC 1.-.-.-). Catalysed by nitroreductase / dihydropteridine reductase: nfsB.

The pathway described above: Nitrotoluene degradation - Cellulophaga omnivescoria
KEGG pathway comn00633
Class: Metabolism > Xenobiotics biodegradation and metabolism
